L-threonine biosynthesis in Bacillus benzoevorans

Class: Amino-acid biosynthesis. Proteins placed by automatic annotation (unreviewed entries).

Sub-pathway: L-threonine from L-aspartate
Step 1 of 5: aspartate kinase (EC 2.7.2.4). Genes: HNR53_000484 (A0A7X0HNK4), HNR53_003991 (A0A7X0LWP7)
  L-aspartate + ATP = 4-phospho-L-aspartate + ADP [RHEA:23776]
Step 2 of 5: aspartate-semialdehyde dehydrogenase (EC 1.2.1.11). Genes: asd (HNR53_000483, A0A7X0HN76)
  L-aspartate 4-semialdehyde + phosphate + NADP(+) = 4-phospho-L-aspartate + NADPH + H(+) [RHEA:24284]
Step 3 of 5: homoserine dehydrogenase (EC 1.1.1.3). Genes: HNR53_001621 (A0A7X0HSX5), HNR53_003993 (A0A7X0LX20)
  L-homoserine + NADP(+) = L-aspartate 4-semialdehyde + NADPH + H(+) [RHEA:15761]
Step 4 of 5: homoserine kinase (EC 2.7.1.39). Genes: thrB (HNR53_001620, A0A7X0HSP6)
  L-homoserine + ATP = O-phospho-L-homoserine + ADP + H(+) [RHEA:13985]
Step 5 of 5: threonine synthase (EC 4.2.3.1). Genes: HNR53_004098 (A0A7X0LX57)
  O-phospho-L-homoserine + H2O = L-threonine + phosphate [RHEA:10840]
